Organism: Deinococcus soli (ex Cha et al. 2016). Proteins placed by automatic annotation (unreviewed entries).

Other members. Genes: lspA (SY84_09375, A0A0F7JRL4)

Pathway: lipoprotein biosynthesis (signal peptide cleavage) (protein modification) in Deinococcus soli (ex Cha et al. 2016).
